Root structure development

Organism: Arabidopsis halleri
Source: Plant Reactome R-AHA-9640032; GO: root development (GO:0048364)

Inferred computationally, by protein orthology, from the curated rice pathway; names of forms and residue numbers follow that pathway's proteins.

Parent pathway: Vegetative structure development
Contains the pathways:
- Development of root hair
- Primary root development
- Crown root development
- Lateral root development
- Root elongation

Participating genes (sub-pathways included) (59): g00101, g00195, g00547, g02055, g02243, g02746, g03077, g03294, g03954, g04035, g04593, g04823, g05287, g05322, g06225, g06562, g07245, g07267, g08528, g09021, g09094, g09293, g09294, g10951, g11221, g11812, g13744, g14992, g15909, g18052, g18054, g18519, g18552, g18734, g21059, g21950, g22183, g22813, g23202, g23384, g23665, g23918, g24225, g24350, g24950, g25681, g25935, g25936, g26167, g26451, g26703, g27251, g27480, g27986, g28005, g28614, g28783, g31570, g32069